# Mismatch repair - Lactococcus petauri
KEGG pathway lpet03430
Organism: Lactococcus petauri (Prokaryotes > Bacteria > Bacilli > Lactococcus)
Derived from the reference map by orthology, which does not show that the pathway is active here.
Only part of this genome's gene assignments is listed here.
Class: Genetic Information Processing > Replication and repair

[Genes]
  ligA (lgb_00305): DNA ligase [K01972; EC 6.5.1.2]
  dnaE2 (lgb_00328): Error-prone DNA polymerase [K02337; EC 2.7.7.7]
  dnaN (lgb_00002): Beta sliding clamp [K02338; EC 2.7.7.7]
  yqeN (lgb_00542): putative protein YqeN [K02340; EC 2.7.7.7]
  lgb_00279: hypothetical protein [K02341; EC 2.7.7.7]
  dinG_1 (lgb_00671): 3'-5' exonuclease DinG [K02342; EC 2.7.7.7]
  lgb_01943: hypothetical protein [K02343; EC 2.7.7.7]
  ssbA (lgb_00271): single-strand DNA-binding protein [K03111]
  ssb_1 (lgb_00709): single-strand DNA-binding protein [K03111]
  ssb_2 (lgb_01939): single-strand DNA-binding protein [K03111]
  mutS (lgb_01958): DNA mismatch repair protein MutS [K03555]
  mutL (lgb_01956): DNA mismatch repair protein MutL [K03572]
  xseA (lgb_00575): Exodeoxyribonuclease 7 large subunit [K03601; EC 3.1.11.6]
  xseB (lgb_00576): Exodeoxyribonuclease 7 small subunit [K03602; EC 3.1.11.6]
  pcrA_1 (lgb_00679): ATP-dependent DNA helicase PcrA [K03657; EC 5.6.2.4]
  polC (lgb_01884): DNA polymerase III PolC-type [K03763; EC 2.7.7.7]
  mutS2 (lgb_00588): DNA mismatch repair protein MutS2 [K07456]
  lgb_00354: single-stranded-DNA-specific exonuclease [K07462; EC 3.1.-.-]
